Pyruvate fermentation to lactate in Eubucco bourcierii

Class: Fermentation. Proteins placed by automatic annotation (unreviewed entries).

Sub-pathway: (S)-lactate from pyruvate
Step 1 of 1: L-lactate dehydrogenase (EC 1.1.1.27). Genes: Ldhb (EUBBOU_R08234, A0A7K8XTM8), Ldha (EUBBOU_R08945, A0A7K8Y456)
  (S)-lactate + NAD(+) = pyruvate + NADH + H(+) [RHEA:23444]
